Organism: Hordeum vulgare
Source: PlantRegMap
Method: promoter scan with the factor's binding motif, no further support

Genes with the motif in their promoter (248):
MLOC_10115, MLOC_10517, MLOC_10607, MLOC_10669, MLOC_10857, MLOC_10892, MLOC_12110, MLOC_12301, MLOC_12320, MLOC_12619, MLOC_13102, MLOC_13342, MLOC_13456, MLOC_13484, MLOC_13704, MLOC_14562, MLOC_14802, MLOC_14804, MLOC_14904, MLOC_15067, MLOC_15761, MLOC_15895, MLOC_16101, MLOC_16248, MLOC_165,
MLOC_16652, MLOC_17002, MLOC_17525, MLOC_17823, MLOC_19352, MLOC_1947, MLOC_19501, MLOC_19702, MLOC_20673, MLOC_21310, MLOC_21736, MLOC_218, MLOC_21916, MLOC_22271, MLOC_22833, MLOC_22850, MLOC_22894, MLOC_23054, MLOC_2419, MLOC_2513, MLOC_26105, MLOC_26341, MLOC_26940, MLOC_27901, MLOC_28171,
MLOC_2852, MLOC_28839, MLOC_28892, MLOC_28942, MLOC_29974, MLOC_30102, MLOC_30358, MLOC_30476, MLOC_3089, MLOC_31124, MLOC_31284, MLOC_31327, MLOC_31417, MLOC_34470, MLOC_3451, MLOC_34621, MLOC_34930, MLOC_36727, MLOC_36986, MLOC_37360, MLOC_37446, MLOC_38211, MLOC_38280, MLOC_38367, MLOC_38579,
MLOC_38768, MLOC_38788, MLOC_38901, MLOC_38904, MLOC_38921, MLOC_39105, MLOC_39202, MLOC_39436, MLOC_39644, MLOC_4028, MLOC_41186, MLOC_4149, MLOC_42135, MLOC_4290, MLOC_43651, MLOC_44376, MLOC_44425, MLOC_44595, MLOC_44656, MLOC_44961, MLOC_45554, MLOC_45727, MLOC_4633, MLOC_4738, MLOC_47532,
MLOC_47592, MLOC_48451, MLOC_50963, MLOC_5099, MLOC_51098, MLOC_51107, MLOC_51923, MLOC_52393, MLOC_5241, MLOC_52435, MLOC_52582, MLOC_52605, MLOC_52745, MLOC_52941, MLOC_53016, MLOC_53555, MLOC_53820, MLOC_53998, MLOC_54029, MLOC_54117, MLOC_54206, MLOC_54217, MLOC_54242, MLOC_5460, MLOC_54883,
MLOC_54885, MLOC_54975, MLOC_55206, MLOC_56070, MLOC_56337, MLOC_56566, MLOC_56608, MLOC_56713, MLOC_56905, MLOC_57148, MLOC_57152, MLOC_57686, MLOC_57785, MLOC_58451, MLOC_5874, MLOC_58776, MLOC_58998, MLOC_59286, MLOC_5944, MLOC_59678, MLOC_59746, MLOC_59812, MLOC_60018, MLOC_60070, MLOC_60535,
MLOC_61010, MLOC_61201, MLOC_61297, MLOC_61362, MLOC_61416, MLOC_61784, MLOC_62165, MLOC_62280, MLOC_62293, MLOC_6242, MLOC_62887, MLOC_63046, MLOC_6318, MLOC_63183, MLOC_63185, MLOC_63186, MLOC_63270, MLOC_6353, MLOC_64296, MLOC_64807, MLOC_64828, MLOC_64900, MLOC_65008, MLOC_65022, MLOC_65259,
MLOC_65260, MLOC_6527, MLOC_65542, MLOC_6556, MLOC_6557, MLOC_65635, MLOC_65687, MLOC_65731, MLOC_66148, MLOC_66231, MLOC_66349, MLOC_66444, MLOC_66541, MLOC_66560, MLOC_67016, MLOC_67041, MLOC_67137, MLOC_67237, MLOC_67257, MLOC_67516, MLOC_67833, MLOC_6791, MLOC_6793, MLOC_68021, MLOC_68262,
MLOC_68388, MLOC_68428, MLOC_68496, MLOC_6858, MLOC_68738, MLOC_69696, MLOC_70200, MLOC_70659, MLOC_70742, MLOC_7075, MLOC_71592, MLOC_71624, MLOC_7192, MLOC_72163, MLOC_7220, MLOC_72433, MLOC_72578, MLOC_73014, MLOC_73030, MLOC_73535, MLOC_74094, MLOC_74451, MLOC_74606, MLOC_749, MLOC_75215,
MLOC_75786, MLOC_7581, MLOC_76192, MLOC_76844, MLOC_77408, MLOC_7785, MLOC_7816, MLOC_78351, MLOC_78558, MLOC_78591, MLOC_78985, MLOC_79112, MLOC_79356, MLOC_7947, MLOC_79484, MLOC_79770, MLOC_80354, MLOC_8056, MLOC_80708, MLOC_80962, MLOC_8252, MLOC_8892, MLOC_9975

Regulon: MLOC_75795 targets
